Gut microbiome atlas model msp_0395: Primary bile acid biosynthesis
Organism: Brachyspira sp. CAG:700 (metagenomic species pangenome msp_0395)
4 reactions.
The model file names no subsystems; reactions are grouped by the subsystem or pathway that their identifiers have in BiGG, VMH, KEGG or MetaCyc, so a group may be only a fragment of its pathway.

1. Taurocholate amidohydrolase, EC 3.5.1.24
   H2O + Taurocholate <=> Taurine + Cholate  (cytosol)

2. chenodeoxycholoyltaurine amidohydrolase, EC 3.5.1.24, 3.5.1.74
   H2O + Taurochenodeoxycholate <=> Taurine + Chenodiol  (cytosol)

3. Glycochenodeoxycholate amidohydrolase, EC 3.5.1.24
   H2O + Glycochenodeoxycholate <=> Glycine + Chenodiol  (cytosol)

4. Glycocholate amidohydrolase, EC 3.5.1.24
   H2O + Glycocholate <=> Glycine + Cholate  (cytosol)